Tryptophan metabolism - Brachyspira pilosicoli WesB
KEGG pathway bpw00380
Organism: Brachyspira pilosicoli WesB (Prokaryotes > Bacteria > Spirochaetota > Brachyspira)
The steps and any description are KEGG's general ones. This genome's genes are matched to them by orthology.
Class: Metabolism > Amino acid metabolism

## Reactions
  L-Tryptophan => Indole. L-Tryptophan + H2O <=> Indole + Pyruvate + Ammonia (R00673, EC 4.1.99.1). Catalysed by tryptophanase: tnaA (WESB_0101).
  3-Hydroxyanthranilate => Cinnavalininate. 2 3-Hydroxyanthranilate + 4 Oxygen <=> Cinnavalininate + 2 Superoxide + 2 Hydrogen peroxide + 2 H+ (R02670, EC 1.11.1.6). Catalysed by catalase: katA (WESB_1068).
  Indole-3-acetaldehyde => Indole-3-acetate. Indole-3-acetaldehyde + NAD+ + H2O <=> Indole-3-acetate + NADH + H+ (R02678, EC 1.2.1.3). Catalysed by aldehyde dehydrogenase (NAD+): ywdH (WESB_1248).
  Acetoacetyl-CoA => Acetyl-CoA. 2 Acetyl-CoA <=> CoA + Acetoacetyl-CoA (R00238, EC 2.3.1.9). Catalysed by acetyl-CoA C-acetyltransferase: WESB_2023, WESB_0374.
  5-Hydroxyindoleacetaldehyde => 5-Hydroxyindoleacetate. 5-Hydroxyindoleacetaldehyde + NAD+ + H2O <=> 5-Hydroxyindoleacetate + H+ + NADH (R04903, EC 1.2.1.3). Catalysed by aldehyde dehydrogenase (NAD+): ywdH.
